L-methionine biosynthesis via de novo pathway in Ceratocystis fimbriata CBS 114723

Class: Amino-acid biosynthesis. Proteins placed by automatic annotation (unreviewed entries).

Sub-pathway: L-homoserine from L-aspartate
Step 2 of 3: aspartate-semialdehyde dehydrogenase (EC 1.2.1.11). Genes: CFIMG_003389RA (A0A2C5XC46)
  L-aspartate 4-semialdehyde + phosphate + NADP(+) = 4-phospho-L-aspartate + NADPH + H(+) [RHEA:24284]
Step 3 of 3: homoserine dehydrogenase (EC 1.1.1.3). Genes: CFIMG_005140RA (A0A2C5WZ94)
  L-homoserine + NADP(+) = L-aspartate 4-semialdehyde + NADPH + H(+) [RHEA:15761]

Not placed at a step:
Other members. Genes: met26 (CFIMG_004748RA, A0A2C5WYF1)
